Hexose metabolism in Vineibacter terrae

Class: Carbohydrate metabolism. Proteins placed by automatic annotation (unreviewed entries).

Member: aldose 1-epimerase (EC 5.1.3.3). Genes: FHP25_09760 (A0A5C8PRR0)
  alpha-D-glucose = beta-D-glucose [RHEA:10264]
